Organism: Glycine max
Source: MapMan bin assignment (PLAZA 5.0)

Genes assigned to this bin (5):
LOC100777605, LOC100780245, LOC100790222, LOC100812464, LOC102661132

MapMan bin: Protein biosynthesis > organelle machinery > plastidial ribosome > small ribosomal subunit proteome > component psRPS21 or mtRPS21
Identifier: 17.7.2.2.21
Parent bin: Protein biosynthesis > organelle machinery > plastidial ribosome > small ribosomal subunit proteome
